Organism: Cyclobacterium marinum DSM 745. Proteins placed by automatic annotation (unreviewed entries).

Sub-pathway: sirohydrochlorin from precorrin-2
Step 1 of 1: precorrin-2 dehydrogenase (EC 1.3.1.76). Genes: Cycma_1049 (G0IVQ4)
  precorrin-2 + NAD(+) = sirohydrochlorin + NADH + 2 H(+) [RHEA:15613]

Pathway: siroheme biosynthesis (porphyrin-containing compound metabolism) in Cyclobacterium marinum DSM 745.
